7,8-dihydroneopterin triphosphate biosynthesis in Blastococcus aggregatus

Class: Cofactor biosynthesis. Proteins placed by automatic annotation (unreviewed entries).

Sub-pathway: 7,8-dihydroneopterin triphosphate from GTP
Step 1 of 1: GTP cyclohydrolase I (EC 3.5.4.16). Genes: folE (SAMN05660748_0829, A0A285V1H4), folE (SAMN05660748_3602, A0A285VA01)
  GTP + H2O = 7,8-dihydroneopterin 3'-triphosphate + formate + H(+) [RHEA:17473]
